Gluconeogenesis in Ascodesmis nigricans

Class: Carbohydrate biosynthesis. Proteins placed by automatic annotation (unreviewed entries).

Member: triose-phosphate isomerase (EC 5.3.1.1). Genes: EX30DRAFT_340765 (A0A4S2MY17)
  D-glyceraldehyde 3-phosphate = dihydroxyacetone phosphate [RHEA:18585]
Member: phosphoenolpyruvate carboxykinase (ATP) (EC 4.1.1.49). Genes: EX30DRAFT_356116 (A0A4S2MR82)
  oxaloacetate + ATP = phosphoenolpyruvate + ADP + CO2 [RHEA:18617]
Member: pyruvate carboxylase (EC 6.4.1.1). Genes: EX30DRAFT_397872 (A0A4S2MMT4)
  hydrogencarbonate + pyruvate + ATP = oxaloacetate + ADP + phosphate + H(+) [RHEA:20844]
